Organism: Actinacidiphila guanduensis. Proteins placed by automatic annotation (unreviewed entries).

Sub-pathway: L-homocysteine from S-adenosyl-L-homocysteine
Step 1 of 1: adenosylhomocysteinase (EC 3.13.2.1). Genes: ahcY (SAMN05216259_1062, A0A1H0ERD9)
  S-adenosyl-L-homocysteine + H2O = L-homocysteine + adenosine [RHEA:21708]

Pathway: L-homocysteine biosynthesis (amino-acid biosynthesis) in Actinacidiphila guanduensis.
